Thiamine diphosphate biosynthesis in Pedobacter hartonius

Class: Cofactor biosynthesis. Proteins placed by automatic annotation (unreviewed entries).

Sub-pathway: 4-methyl-5-(2-phosphoethyl)-thiazole from 5-(2-hydroxyethyl)-4-methylthiazole
Step 1 of 1: hydroxyethylthiazole kinase (EC 2.7.1.50). Genes: thiM (SAMN05443550_103353, A0A1H4BIM1)
  5-(2-hydroxyethyl)-4-methylthiazole + ATP = 4-methyl-5-(2-phosphooxyethyl)-thiazole + ADP + H(+) [RHEA:24212]

Sub-pathway: thiamine phosphate from 4-amino-2-methyl-5-diphosphomethylpyrimidine and 4-methyl-5-(2-phosphoethyl)-thiazole
Step 1 of 1: thiamine phosphate synthase (EC 2.5.1.3). Genes: thiE (SAMN05443550_101500, A0A1H3X4I6)
  4-methyl-5-(2-phosphooxyethyl)-thiazole + 4-amino-2-methyl-5-(diphosphooxymethyl)pyrimidine + H(+) = thiamine phosphate + diphosphate [RHEA:22328]
  2-[(2R,5Z)-2-carboxy-4-methylthiazol-5(2H)-ylidene]ethyl phosphate + 4-amino-2-methyl-5-(diphosphooxymethyl)pyrimidine + 2 H(+) = thiamine phosphate + CO2 + diphosphate [RHEA:47844]
  2-(2-carboxy-4-methylthiazol-5-yl)ethyl phosphate + 4-amino-2-methyl-5-(diphosphooxymethyl)pyrimidine + 2 H(+) = thiamine phosphate + CO2 + diphosphate [RHEA:47848]
Step 1 of 1: thiamine phosphate synthase (EC 2.5.1.3). Genes: thiE (SAMN05443550_103354, A0A1H4BHN5)
  4-methyl-5-(2-phosphooxyethyl)-thiazole + 4-amino-2-methyl-5-(diphosphooxymethyl)pyrimidine + H(+) = thiamine phosphate + diphosphate [RHEA:22328]
  2-(2-carboxy-4-methylthiazol-5-yl)ethyl phosphate + 4-amino-2-methyl-5-(diphosphooxymethyl)pyrimidine + 2 H(+) = thiamine phosphate + CO2 + diphosphate [RHEA:47848]
  2-[(2R,5Z)-2-carboxy-4-methylthiazol-5(2H)-ylidene]ethyl phosphate + 4-amino-2-methyl-5-(diphosphooxymethyl)pyrimidine + 2 H(+) = thiamine phosphate + CO2 + diphosphate [RHEA:47844]

Sub-pathway: thiamine diphosphate from thiamine phosphate
Step 1 of 1: thiamine-phosphate kinase (EC 2.7.4.16). Genes: thiL (SAMN05443550_10790, A0A1H4F9Z5)
  thiamine phosphate + ATP = thiamine diphosphate + ADP [RHEA:15913]

Not placed at a step:
Member: phosphomethylpyrimidine synthase (EC 4.1.99.17). Genes: thiC (SAMN05443550_101502, A0A1H3X638)
  5-amino-1-(5-phospho-beta-D-ribosyl)imidazole + S-adenosyl-L-methionine = 4-amino-2-methyl-5-(phosphooxymethyl)pyrimidine + CO + 5'-deoxyadenosine + formate + L-methionine + 3 H(+) [RHEA:24840]
Member: thiazole synthase (EC 2.8.1.10). Genes: thiG (SAMN05443550_101499, A0A1H3X6L5)
  [ThiS sulfur-carrier protein]-C-terminal-Gly-aminoethanethioate + 2-iminoacetate + 1-deoxy-D-xylulose 5-phosphate = [ThiS sulfur-carrier protein]-C-terminal Gly-Gly + 2-[(2R,5Z)-2-carboxy-4-methylthiazol-5(2H)-ylidene]ethyl phosphate + 2 H2O + H(+) [RHEA:26297]
Member: aminopyrimidine aminohydrolase (EC 3.5.99.2). Genes: SAMN05443550_103356 (A0A1H4BIW6)
  4-amino-5-aminomethyl-2-methylpyrimidine + H2O = 4-amino-5-hydroxymethyl-2-methylpyrimidine + NH4(+) [RHEA:31799]
  thiamine + H2O = 5-(2-hydroxyethyl)-4-methylthiazole + 4-amino-5-hydroxymethyl-2-methylpyrimidine + H(+) [RHEA:17509]
